Lipoprotein biosynthesis (diacylglyceryl transfer) in Streptomyces pratensis ATCC 33331

Class: Protein modification. Proteins placed by automatic annotation (unreviewed entries).

Member: phosphatidylglycerol--prolipoprotein diacylglyceryl transferase (EC 2.5.1.145). Genes: lgt (Sfla_4793, A0A8D4BCL1)
  L-cysteinyl-[prolipoprotein] + a 1,2-diacyl-sn-glycero-3-phospho-(1'-sn-glycerol) = an S-1,2-diacyl-sn-glyceryl-L-cysteinyl-[prolipoprotein] + sn-glycerol 1-phosphate + H(+) [RHEA:56712]
